# Cell wall organisation > pectin > homogalacturonan

Organism: Amborella trichopoda
Source: MapMan bin assignment (PLAZA 5.0)

Cell wall organisation > pectin > homogalacturonan > biosynthesis (5):
ATR0019G041, ATR0165G007, ATR0661G010, ATR0757G209, ATR1127G145

Cell wall organisation > pectin > homogalacturonan > modification and degradation (37):
- ATR0099G059
- ATR0705G216
- ATR0624G113
- ATR0053G002
- ATR0693G303
- ATR0099G080
- ATR0326G009
- ATR0564G291
- ATR0602G110
- ATR0693G441
- ATR0693G072
- ATR0693G321
- ATR0820G146
- ATR0317G041
- ATR0620G047
- ATR0665G507
- ATR0099G076
- ATR0681G255
- ATR0087G007
- ATR0088G031
- ATR0681G211
- ATR0099G099
- ATR0099G038
- ATR0099G061
- ATR0789G088
- ATR0099G097
- ATR0099G051
- ATR0099G035
- ATR1136G194
- ATR0681G163
- ATR0329G064
- ATR0099G090
- ATR0820G038
- ATR0564G483
- ATR0782G016
- ATR0810G049
- ATR0716G102

Identifier: 21.3.1
Parent bin: Cell wall organisation > pectin
Child terms with annotated genes: Cell wall organisation > pectin > homogalacturonan > biosynthesis (5); Cell wall organisation > pectin > homogalacturonan > modification and degradation (37)
